EMBL GEMs Williamsia muralis NBRC 105860, a genome-scale metabolic model of Williamsia muralis NBRC 105860: subsystems with one or two reactions
The model file names no subsystems; reactions are grouped by the subsystem or pathway that their identifiers have in BiGG, VMH, KEGG or MetaCyc, so a group may be only a fragment of its pathway.

Benzoate degradation
- CoA + 3-Oxoadipyl-CoA -> Acetyl-CoA + Succinyl-CoA in the cytosol. 3-oxoadipyl-CoA thiolase (EC 2.3.1.174), encoded by WP_062795423.1 or WP_062796558.1 or WP_062797470.1.

Urea cycle and metabolism of amino groups
- 4-Aminobutanal + H2O + NADP+ -> 4-Aminobutanoate + 2 H+ + NADPH in the cytosol. 4-Aminobutyraldehyde:NAD+ oxidoreductase (EC 1.2.1.3), encoded by WP_023955193.1.

Aminosugars metabolism
- N-Acetyl-D-glucosamine 6-phosphate <-> N-Acetyl-D-glucosamine 1-phosphate in the cytosol. Phosphoacetylglucosamine mutase (EC 5.4.2.3), encoded by WP_062799988.1.

Alternate Carbon, Butanediol Metabolism
- CoA + NAD+ + R Acetoin -> Acetaldehyde + Acetyl-CoA + H+ + NADH in the cytosol. Acetoin dehydrogenase, encoded by WP_062796258.1 and WP_062796260.1 and WP_084247915.1 and WP_084248096.1.

Nucleotides and nucleic acids
- ATP + Deoxycytidine -> ADP + DCMP + H+ in the cytosol. Deoxycytidine kinase (EC 2.7.1.145, 2.7.1.213, 2.7.1.74), no gene assigned.
- 2 H2O + O2 + Urate -> Allantoin + CO2 + Hydrogen peroxide in the cytosol. Uricase (EC 1.7.3.3), encoded by WP_062800130.1 or (WP_062795518.1 and WP_062799216.1 and WP_062800130.1 and WP_062800132.1).

Purine synthesis
- Adenosine + GTP -> AMP + GDP + H+ in the cytosol. Adenosine kinase, encoded by WP_062799565.1.
- Adenosine + DGTP -> AMP + DGDP + H+ in the cytosol. Adenosine kinase, encoded by WP_062799565.1.

Thiamine metabolism
- 5-amino-1-(5-phospho-D-ribosyl)imidazole + 2 H+ -> 4-Amino-5-hydroxymethyl-2-methylpyrimidine + Glycolaldehyde + Phosphate in the cytosol. 4 amino 5 hydroxymethyl 2 methylpyrimidine synthetase, encoded by WP_062795174.1.

IMP Biosynthesis
- 5-amino-1-(5-phospho-D-ribosyl)imidazole + CO2 <-> 5-amino-1-(5-phospho-D-ribosyl)imidazole-4-carboxylate + H+ in the cytosol. Phosphoribosylaminoimidazole carboxylase (EC 4.1.1.21), encoded by (WP_062800159.1 and WP_084248449.1) or (WP_062800865.1 and WP_084248449.1).

Ubiquinone Biosynthesis
- 2-Demethylmenaquinone 8 + S-Adenosyl-L-methionine + H+ -> S-Adenosyl-L-homocysteine + Menaquinol 8 in the cytosol. S-adenosylmethione:2-demthylmenaquinone methyltransferase (menaquinone 8), encoded by WP_062799080.1.

ATP-driven transport
- ATP [cytosol] + H2O [cytosol] + L-Arginine [extracellular space] -> ADP [cytosol] + L-Arginine [cytosol] + H+ [cytosol] + Phosphate [cytosol]. L-arginine transport via ABC system (EC 3.6.3.21), encoded by WP_023962427.1 and WP_033335516.1 and WP_062796775.1.

Alternate Carbon and Nitrogen source, Amines and Polyamines Metabolism
- Betaine aldehyde + H2O + NADP+ -> Glycine betaine + 2 H+ + NADPH in the cytosol. Betaine-aldehyde dehydrogenase (EC 1.2.1.8), encoded by WP_062798532.1 or WP_062799341.1.
- H2O + Choline sulfate -> Choline + H+ + Sulfate in the cytosol. CHOLINE-SULFATASE-RXN (EC 3.1.6.6), encoded by WP_062800403.1.

Transport, ABC system
- ATP [cytosol] + H2O [cytosol] + Choline sulfate [periplasm] -> ADP [cytosol] + H+ [cytosol] + Phosphate [cytosol] + Choline sulfate [cytosol]. Choline sulfate ABC transporter, encoded by WP_023962993.1 and WP_062800613.1 and WP_084248506.1.

Secondary transporters
- 2-Dehydro-3-deoxy-D-gluconate [extracellular space] + H+ [extracellular space] <-> 2-Dehydro-3-deoxy-D-gluconate [cytosol] + H+ [cytosol]. 2-dehydro-3-deoxy-D-gluconate transport via proton symport, reversible, no gene assigned.
- H+ [extracellular space] + D-Sorbitol [extracellular space] -> H+ [cytosol] + D-Sorbitol [cytosol]. D sorbitol transport in via proton symport, no gene assigned.

Folate biosynthesis
- Dihydroneopterin -> Glycolaldehyde + 2 Amino 4 hydroxy 6 hydroxymethyl 7 8 dihydropteridine in the cytosol. Dihydroneopterin aldolase, no gene assigned.

UTP/CTP de novo Synthesis
- (S)-Dihydroorotate + Menaquinone 6 <-> Orotate + Menaquinol 6 in the cytosol. DHORD3 (EC 1.3.3.1), encoded by WP_062798598.1.

Riboflavin metabolism
- GTP + 3 H2O -> Formate + 2 H+ + Diphosphate + 2 5 Diamino 6 hydroxy 4 5 phosphoribosylamino pyrimidine in the cytosol. GTP cyclohydrolase II, encoded by WP_023959431.1.
- H+ + H2O + 2 5 Diamino 6 hydroxy 4 5 phosphoribosylamino pyrimidine -> 5-Amino-6-(5'-phosphoribosylamino)uracil + Ammonium in the cytosol. Diaminohydroxyphosphoribosylaminopyrimidine deaminase, encoded by WP_062798586.1.

Aromatic Compounds Degradation, B Ketoadipate pathway
- 3-Dehydroshikimate -> H2O + 3,4-Dihydroxybenzoate in the cytosol. Dehydroshikimate dehydratase (EC 4.2.1.118), encoded by WP_084248140.1.

Methane metabolism
- Formate + NAD+ -> CO2 + NADH in the cytosol. Formate dehydrogenase (EC 1.2.1.2), encoded by WP_062795109.1 and WP_062797696.1.

Wood Ljungadhl Pathway
- CO2 + H+ + Ferredoxin (reduced form 4:2) -> Formate + Ferredoxin (oxidized form 4:2) in the cytosol. Formate Dehydrogenase(Ferredoxin dependent), encoded by WP_062798849.1 or WP_062800526.1.

One carbon pool by folate
- 5,6,7,8-Tetrahydrofolate + S Aminomethyldihydrolipoylprotein -> 5,10-Methylenetetrahydrofolate + Ammonium + Dihydrolipolprotein in the cytosol. Glycine cleavage complex (EC 2.1.2.10), encoded by WP_062799572.1.

Galactose metabolism
- H2O + Tryptophanyl-beta-D-glucuronide -> D-Glucuronate + H+ + L-Tryptophan in the cytosol. Beta-glucuronidase (tryptophanyl), no gene assigned.
- L-Tryptophan + UDP-D-glucuronate <-> UDP + Tryptophanyl-beta-D-glucuronide in the cytosol. Glucuronosyltransferase (tryptophanyl), no gene assigned.

Glutathione metabolism
- 2 Reduced glutathione + Hydrogen peroxide -> Oxidized glutathione + 2 H2O in the cytosol. Glutathione peridoxase (EC 1.11.1.9), encoded by WP_062795299.1.
- ATP + 2 H2O + 5-Oxoproline -> ADP + L-Glutamate + H+ + Phosphate in the cytosol. 5-Oxoproline amidohydrolase (ATP-hydrolysing) (ir) (EC 3.5.2.9), encoded by WP_062795520.1 or WP_062795521.1.

Tyrosine metabolism
- 2-Hydroxyhepta-2-4-dienedioate <-> 2-Oxohept-3-ene-1,7-dioate in the cytosol. 2-hydroxyhepta-2,4-diene-1,7-dioate isomerase, encoded by WP_062796697.1 or WP_062801154.1.
- H2O + 2-Oxohept-3-ene-1,7-dioate -> 2,4-Dihydroxyhept-2-enedioate in the cytosol. 2-oxo-hept-3-ene-1,7-dioate hydratase (EC 4.2.1.-), encoded by WP_062794844.1 or WP_062801323.1.

Terpenoid backbone biosynthesis
- Hydroxymethylglutaryl CoA -> Acetoacetate + Acetyl-CoA in the cytosol. Hydroxymethylglutaryl-CoA lyase (EC 4.1.3.4), encoded by WP_062800305.1.

Citrate cycle (TCA cycle)
- Isocitrate + NAD+ <-> 2-Oxoglutarate + CO2 + NADH in the cytosol. Isocitrate dehydrogenase (NAD) (EC 1.1.1.41), encoded by WP_062799322.1.

ICIT transport
- H+ [extracellular space] + Isocitrate [extracellular space] <-> H+ [cytosol] + Isocitrate [cytosol]. Isocitrate transport inout via proton symport, encoded by WP_062797100.1.

Channel-type facilitator
- Potassium [cytosol] + H+ [extracellular space] -> H+ [cytosol] + Potassium [extracellular space]. Potassium transport out via proton antiport, encoded by WP_023955462.1 or WP_023955468.1 or WP_030169326.1 or WP_062795197.1.
- Nitrite [cytosol] -> Nitrite [extracellular space]. Nitrite transport, extracellular, encoded by WP_062798779.1.

Starch and sucrose metabolism
- H2O + Maltose -> 2 D-Glucose in the cytosol. Alpha glucosidase (EC 3.2.1.20), encoded by WP_084248222.1.
- Maltose + Phosphate -> D-Glucose + Beta D Glucose 1 phosphate in the cytosol. Maltose phosphorylase (EC 2.4.1.8), encoded by WP_062799090.1.

Photosynthesis
- H+ + NADPH + 0.5 O2 -> H2O + NADP+ in the cytosol. Mehler reaction (EC 1.6.3.2), encoded by WP_062795412.1.

Inositol phosphate metabolism
- D-Glucose 6-phosphate -> 1D-myo-Inositol 1-phosphate in the cytosol. Myo Inositol 1 phosphate synthase (EC 5.5.1.4), encoded by WP_062796329.1.

1 2 Propanediol Catabolism
- CoA + NAD+ + Propanal <-> H+ + NADH + Propanoyl-CoA in the cytosol. Methylmalonate-semialdehyde dehydrogenase (propanol) (EC 1.2.1.87), encoded by WP_062799033.1.

Inositol Metabolism
- CoA + Malonate semialdehyde + NAD+ -> Acetyl-CoA + CO2 + NADH in the cytosol. Methylmalonate-semialdehyde dehydrogenase (malonic semialdehyde) (EC 1.2.1.27), encoded by WP_062795942.1 or WP_062799033.1.

Sugar Metabolism
- Maltoheptaose -> Maltooligosyltrehalose in the cytosol. MOTS, encoded by WP_062799460.1.
- H2O + Maltooligosyltrehalose -> Maltopentaose + Trehalose in the cytosol. MOTH, encoded by WP_062799840.1.

NAD Metabolism
- ATP + Deamino-NAD+ + L-Glutamine + H2O -> AMP + L-Glutamate + H+ + NAD+ + Diphosphate in the cytosol. Nicotinate-mononucleotide adenylyltransferase (EC 6.3.5.1), encoded by WP_062794675.1.
- H2O + NMN -> Phosphate + N Ribosylnicotinamide C11H15N2O5 in the cytosol. Nicotinamide ribonucleotide phosphohydrolase (EC 3.1.3.5), no gene assigned.

Nicotinate and nicotinamide metabolism
- H+ + Nicotinate + 5-Phospho-alpha-D-ribose 1-diphosphate -> Nicotinate D-ribonucleotide + Diphosphate in the cytosol. NAPRTase (EC 2.4.2.11), encoded by WP_062801268.1.

Purine metabolism
- ATP + IDP -> ADP + ITP in the cytosol. Nucleoside diphosphate kinase  ATPIDP (EC 2.7.4.6), encoded by WP_030163720.1.

Other
- H+ + Ammonia <-> Ammonium in the cytosol. Ammomnium proton dissociation, spontaneous (no gene).

Biomass and maintenance functions
- ATP + H2O -> ADP + H+ + Phosphate in the cytosol. Nucleoside-triphosphatase (ATP) (EC 3.6.4.9), encoded by WP_023957660.1 or WP_062795203.1 or WP_062798799.1.
- ATP + H2O -> ADP + H+ + Phosphate in the cytosol. ATP maintenance requirement (EC 3.6.1.15, 3.6.1.3, 3.6.1.5), spontaneous (no gene).

Nitrite metabolism
- Nitrate + Reduced thioredoxin -> H2O + Nitrite + Oxidized thioredoxin in the cytosol. NTRARz, encoded by WP_030163409.1.

Photorespiration/Glyoxylate Degredation
- H+ + Oxalate -> CO2 + Formate in the cytosol. Oxalate decarboxylase (EC 4.1.1.2), no gene assigned.

Gluconeogenesis
- H+ + Pyruvate + Lipoamide -> CO2 + S-Acetyldihydrolipoamide in the cytosol. Pyruvate dehydrogenase (lipoamide) (EC 1.2.4.1), encoded by WP_062795841.1 or (WP_062794693.1 and WP_062795628.1).
- CoA + S-Acetyldihydrolipoamide <-> Acetyl-CoA + Dihydrolipoamide in the cytosol. Pyruvate dehydrogenase (dihydrolipoamide) reversible (EC 2.3.1.12), encoded by WP_062794694.1.

Phenylalanine metabolism
- H+ + L-Phenylalanine -> CO2 + Phenethylamine in the cytosol. L-Phenylalanine carboxy-lyase (EC 4.1.1.53), no gene assigned.
- H2O + O2 + Phenethylamine -> Hydrogen peroxide + Ammonium + Phenylacetaldehyde in the cytosol. Phenethylamine oxidase (EC 1.4.3.6), no gene assigned.

Respiration
- ATP + Diphosphate -> ADP + Inorganic triphosphate in the cytosol. Polyphosphate kinase, encoded by WP_023958027.1 or WP_062799786.1.
- ATP + Phosphate -> ADP + Diphosphate in the cytosol. Polyphosphate kinase, encoded by WP_023958027.1.

CoA Biosynthesis
- D-4'-Phosphopantothenate + ATP + L-Cysteine -> N-((R)-4-Phosphopantothenoyl)-L-cysteine + AMP + H+ + Diphosphate in the cytosol. 4'-Phosphopantothenate:L-cysteine ligase (EC 6.3.2.5), encoded by WP_023959447.1.

Vitamin B6 metabolism
- O2 + Pyridoxine -> Hydrogen peroxide + Pyridoxal in the cytosol. Pyridoxine oxidase (EC 1.4.3.5), encoded by WP_062795925.1 or WP_062800005.1.

Pyridoxine Metabolism
- 2 Hydrogen peroxide + Pyridoxamine -> 2 H2O + Ammonium + 0.5 O2 + Pyridoxal in the cytosol. Pyridoxal oxidase (EC 1.4.3.5), encoded by WP_062795925.1.

Nucleotides
- ATP + H+ + Sulfate -> Adenosine 5'-phosphosulfate + Diphosphate in the cytosol. Sulfate adenylyltransferase (EC 2.7.7.4), encoded by WP_062795332.1 and WP_062795872.1.

Cofactor Metabolism
- Isochorismate + Succinic semialdehyde -> 2-Succinyl-6-hydroxy-2,4-cyclohexadiene-1-carboxylate + Pyruvate in the cytosol. SHCHCS, encoded by WP_062799086.1.
- Fe2+ + Sirohydrochlorin 2 -> 2 H+ + Siroheme in the cytosol. SHCHF2, encoded by WP_023963905.1.

Oxidoreduction of electron transfer metabolites
- H+ + NADPH + Succinyl-CoA <-> CoA + NADP+ + Succinic semialdehyde in the cytosol. Succinyl-coA reductase (NADPH) (EC 1.2.1.76), encoded by WP_062797077.1.

Energy Metabolism
- FADH2 + Ubiquinone -> FAD + Ubiquinol in the cytosol. Succinate dehydrogenase cytochrome b, encoded by WP_084247984.1.

Cofactor and Prosthetic Group Metabolism
- Hydrogen peroxide + Reduced thioredoxin -> 2 H2O + Oxidized thioredoxin in the cytosol. Hydrogen peroxide reductase (thioredoxin) (EC 1.11.1.16), encoded by WP_062795299.1 or (WP_023954118.1 and WP_062797666.1) or (WP_062795120.1 and WP_062797666.1) or (WP_062797666.1 and WP_062798279.1) or (WP_062797666.1 and WP_062801275.1).

Tryptophan metabolism
- 2-Oxoglutarate + L-Tryptophan <-> L-Glutamate + Indolepyruvate in the cytosol. Tryptophan transaminase (EC 2.6.1.27), encoded by WP_062795495.1 or WP_062797075.1 or WP_062800298.1.

UREA CYCLE
- 2 H+ + H2O + Urea -> CO2 + 2 Ammonium in the cytosol. Urease (EC 3.5.1.5), encoded by WP_030162632.1 and WP_031332263.1 and WP_062798386.1.